Guanine degradation in Talaromyces amestolkiae

Class: Purine metabolism. Proteins placed by automatic annotation (unreviewed entries).

Sub-pathway: xanthine from guanine
Step 1 of 1: guanine deaminase (EC 3.5.4.3). Genes: BHQ10_002505 (A0A364KSH4)
  guanine + H2O + H(+) = xanthine + NH4(+) [RHEA:14665]
